Peptidoglycan biosynthesis in Marinomonas communis

Class: Cell wall biogenesis. Proteins placed by automatic annotation (unreviewed entries).

Member: D-alanine--D-alanine ligase (EC 6.3.2.4). Genes: ddl (C8D85_0050, A0A4R6X6N0)
  2 D-alanine + ATP = D-alanyl-D-alanine + ADP + phosphate + H(+) [RHEA:11224]
Member: UDP-N-acetylmuramate dehydrogenase (EC 1.3.1.98). Genes: murB (C8D85_0644, A0A4R6XE46)
  UDP-N-acetyl-alpha-D-muramate + NADP(+) = UDP-N-acetyl-3-O-(1-carboxyvinyl)-alpha-D-glucosamine + NADPH + H(+) [RHEA:12248]
Member: glutamate racemase (EC 5.1.1.3). Genes: murI (C8D85_0643, A0A4R6X864)
  L-glutamate = D-glutamate [RHEA:12813]
Member: UDP-N-acetylmuramoyl-L-alanine--D-glutamate ligase (EC 6.3.2.9). Genes: murD (C8D85_0046, A0A4V3DGK6)
  UDP-N-acetyl-alpha-D-muramoyl-L-alanine + D-glutamate + ATP = UDP-N-acetyl-alpha-D-muramoyl-L-alanyl-D-glutamate + ADP + phosphate + H(+) [RHEA:16429]
Member: UDP-N-acetylglucosamine 1-carboxyvinyltransferase (EC 2.5.1.7). Genes: murA (C8D85_0756, A0A4R6X8G0)
  phosphoenolpyruvate + UDP-N-acetyl-alpha-D-glucosamine = UDP-N-acetyl-3-O-(1-carboxyvinyl)-alpha-D-glucosamine + phosphate [RHEA:18681]
Member: UDP-N-acetylmuramate--L-alanine ligase (EC 6.3.2.8). Genes: murC (C8D85_0049, A0A4R6XB25)
  UDP-N-acetyl-alpha-D-muramate + L-alanine + ATP = UDP-N-acetyl-alpha-D-muramoyl-L-alanine + ADP + phosphate + H(+) [RHEA:23372]
Member: UDP-N-acetylmuramoyl-L-alanyl-D-glutamate--2,6-diaminopimelate ligase (EC 6.3.2.13). Genes: murE (C8D85_0043, A0A4R6XG05)
  UDP-N-acetyl-alpha-D-muramoyl-L-alanyl-D-glutamate + meso-2,6-diaminopimelate + ATP = UDP-N-acetyl-alpha-D-muramoyl-L-alanyl-gamma-D-glutamyl-meso-2,6-diaminopimelate + ADP + phosphate + H(+) [RHEA:23676]
Member: peptidoglycan glycosyltransferase (EC 2.4.99.28). Genes: C8D85_3195 (A0A4R6WYL8), mtgA (C8D85_3277, A0A4R6WYT3), mrdB (C8D85_2978, A0A4R6WZU5), ftsW (C8D85_0047, A0A4R6X6N2), C8D85_2401 (A0A4R6XA45)
  [GlcNAc-(1->4)-Mur2Ac(oyl-L-Ala-gamma-D-Glu-L-Lys-D-Ala-D-Ala)](n)-di-trans,octa-cis-undecaprenyl diphosphate + beta-D-GlcNAc-(1->4)-Mur2Ac(oyl-L-Ala-gamma-D-Glu-L-Lys-D-Ala-D-Ala)-di-trans,octa-cis-undecaprenyl diphosphate = [GlcNAc-(1->4)-Mur2Ac(oyl-L-Ala-gamma-D-Glu-L-Lys-D-Ala-D-Ala)](n+1)-di-trans,octa-cis-undecaprenyl diphosphate + di-trans,octa-cis-undecaprenyl diphosphate + H(+) [RHEA:23708]
Member: UDP-N-acetylmuramoyl-tripeptide--D-alanyl-D-alanine ligase (EC 6.3.2.10). Genes: murF (C8D85_0044, A0A4R6X9I8)
  D-alanyl-D-alanine + UDP-N-acetyl-alpha-D-muramoyl-L-alanyl-gamma-D-glutamyl-meso-2,6-diaminopimelate + ATP = UDP-N-acetyl-alpha-D-muramoyl-L-alanyl-gamma-D-glutamyl-meso-2,6-diaminopimeloyl-D-alanyl-D-alanine + ADP + phosphate + H(+) [RHEA:28374]
Member: phospho-N-acetylmuramoyl-pentapeptide-transferase (EC 2.7.8.13). Genes: mraY (C8D85_0045, A0A4R6XAQ4)
  UDP-N-acetyl-alpha-D-muramoyl-L-alanyl-gamma-D-glutamyl-meso-2,6-diaminopimeloyl-D-alanyl-D-alanine + di-trans,octa-cis-undecaprenyl phosphate = di-trans,octa-cis-undecaprenyl diphospho-N-acetyl-alpha-D-muramoyl-L-alanyl-D-glutamyl-meso-2,6-diaminopimeloyl-D-alanyl-D-alanine + UMP [RHEA:28386]
Member: undecaprenyldiphospho-muramoylpentapeptide beta-N-acetylglucosaminyltransferase (EC 2.4.1.227). Genes: murG (C8D85_0048, A0A4R6XCN8)
  di-trans,octa-cis-undecaprenyl diphospho-N-acetyl-alpha-D-muramoyl-L-alanyl-D-glutamyl-meso-2,6-diaminopimeloyl-D-alanyl-D-alanine + UDP-N-acetyl-alpha-D-glucosamine = di-trans,octa-cis-undecaprenyl diphospho-[N-acetyl-alpha-D-glucosaminyl-(1->4)]-N-acetyl-alpha-D-muramoyl-L-alanyl-D-glutamyl-meso-2,6-diaminopimeloyl-D-alanyl-D-alanine + UDP + H(+) [RHEA:31227]
Other members. Genes: C8D85_2981 (A0A4R6WZT5), murJ (C8D85_3581, A0A4R6X306), ftsI (C8D85_0042, A0A4R6XC12), C8D85_0784 (A0A4R6XCK7), mrdA (C8D85_2977, A0A4V3DFW5)
